L-histidine degradation into L-glutamate in Halalkalibacter krulwichiae

Class: Amino-acid degradation. Proteins placed by automatic annotation (unreviewed entries).

Sub-pathway: N-formimidoyl-L-glutamate from L-histidine
Step 1 of 3: histidine ammonia-lyase (EC 4.3.1.3). Genes: hutH (BkAM31D_13960, A0A1X9MBS0)
  L-histidine = trans-urocanate + NH4(+) [RHEA:21232]
Step 2 of 3: urocanate hydratase (EC 4.2.1.49). Genes: hutU_2 (BkAM31D_13955, A0A1X9MBN8)
  4-imidazolone-5-propanoate = trans-urocanate + H2O [RHEA:13101]
Step 3 of 3: imidazolonepropionase (EC 3.5.2.7). Genes: hutI (BkAM31D_13945, A0A1X9MFH7)
  4-imidazolone-5-propanoate + H2O = N-formimidoyl-L-glutamate [RHEA:23660]

Sub-pathway: L-glutamate from N-formimidoyl-L-glutamate (hydrolase route)
Step 1 of 1: formimidoylglutamase (EC 3.5.3.8). Genes: hutG (BkAM31D_22195, A0A1X9MFW8)
  N-formimidoyl-L-glutamate + H2O = formamide + L-glutamate [RHEA:22492]
